One subsystem of cokagem C.okamuranus carotenoid curated, a genome-scale metabolic model of Cladosiphon okamuranus: 3 reactions and 8 genes.

1. adenosine deaminase
   H2O + H+ + 2'-deoxyadenosine → 2'-deoxyinosine + ammonium  (cytosol)
   Genes: (g13743.t1) or (g9923.t1) or (g7417.t1) or (g7908.t1) or (g11068.t1) or (g11873.t1)

2. Deoxyinosine:orthophosphate ribosyltransferase
   2'-deoxyinosine + phosphate ⇌ 2-deoxy-α-D-ribose 1-phosphate + hypoxanthine  (cytosol)
   Genes: (g5554.t1) or (g5554.t2)

3. Deoxyguanosine:orthophosphate ribosyltransferase
   2'-deoxyguanosine + phosphate ⇌ guanine + 2-deoxy-α-D-ribose 1-phosphate  (cytosol)
   Genes: (g5554.t1) or (g5554.t2)

Subsystem: purine deoxyribonucleosides degradation II